Glycolysis in Mycetocola zhadangensis

Class: Carbohydrate degradation. Proteins placed by automatic annotation (unreviewed entries).

Sub-pathway: D-glyceraldehyde 3-phosphate and glycerone phosphate from D-glucose
Step 3 of 4: 6-phosphofructokinase (EC 2.7.1.11). Genes: pfkA (D9V28_13385, A0A3L7IV18)
  beta-D-fructose 6-phosphate + ATP = beta-D-fructose 1,6-bisphosphate + ADP + H(+) [RHEA:16109]
Step 4 of 4: fructose-bisphosphate aldolase (EC 4.1.2.13). Genes: D9V28_01990 (A0A3L7J594)
  beta-D-fructose 1,6-bisphosphate = D-glyceraldehyde 3-phosphate + dihydroxyacetone phosphate [RHEA:14729]

Sub-pathway: D-glyceraldehyde 3-phosphate from glycerone phosphate
Step 1 of 1: triose-phosphate isomerase (EC 5.3.1.1). Genes: tpiA (D9V28_05055, A0A3L7J702)
  D-glyceraldehyde 3-phosphate = dihydroxyacetone phosphate [RHEA:18585]

Sub-pathway: pyruvate from D-glyceraldehyde 3-phosphate
Step 2 of 5: phosphoglycerate kinase (EC 2.7.2.3). Genes: pgk (D9V28_05050, A0A3L7J6C6)
  (2R)-3-phosphoglycerate + ATP = (2R)-3-phospho-glyceroyl phosphate + ADP [RHEA:14801]
Step 3 of 5: phosphoglycerate mutase (2,3-diphosphoglycerate-dependent) (EC 5.4.2.11); phosphoglycerate mutase (2,3-diphosphoglycerate-independent) (EC 5.4.2.12). Genes: gpmA (D9V28_01165, A0A3L7J4W9)
  (2R)-2-phosphoglycerate = (2R)-3-phosphoglycerate [RHEA:15901]
Step 4 of 5: phosphopyruvate hydratase (EC 4.2.1.11). Genes: eno (D9V28_01780, A0A3L7J4V7)
  (2R)-2-phosphoglycerate = phosphoenolpyruvate + H2O [RHEA:10164]
Step 5 of 5: pyruvate kinase (EC 2.7.1.40). Genes: pyk (D9V28_04745, A0A3L7J693)
  pyruvate + ATP = phosphoenolpyruvate + ADP + H(+) [RHEA:18157]
